Organism: Lactuca sativa
Source: MapMan bin assignment (PLAZA 5.0)

Salvage phytyl-diphosphate (1):
Lsat_1_v5_gn_9_100441

Isochorismate synthase (1):
Lsat_1_v5_gn_3_22001

Multifunctional protein (1):
Lsat_1_v5_gn_4_21341

2-succinylbenzoate:CoA ligase (1):
Lsat_1_v5_gn_7_27381

1,4-dihydroxy-2-naphthoyl-CoA synthase (1):
Lsat_1_v5_gn_8_154721

1,4-dihydroxy-2-naphthoyl-CoA thioesterase (3):
Lsat_1_v5_gn_7_44120, Lsat_1_v5_gn_7_43980, Lsat_1_v5_gn_7_43920

1,4-dihydroxy-2-naphtoate-phytyltransferase (1):
Lsat_1_v5_gn_5_108680

2-phytyl-1,4-naphthoquinone methyltransferase (1):
Lsat_1_v5_gn_8_154441

MapMan bin: Coenzyme metabolism > phylloquinone biosynthesis
Identifier: 7.14
Parent bin: Coenzyme metabolism
Child terms with annotated genes: Coenzyme metabolism > phylloquinone biosynthesis > salvage phytyl-diphosphate biosynthesis (1); Coenzyme metabolism > phylloquinone biosynthesis > isochorismate synthase (ICS) (1); Coenzyme metabolism > phylloquinone biosynthesis > multifunctional phylloquinone biosynthesis protein (PHYLLO) (1); Coenzyme metabolism > phylloquinone biosynthesis > 2-succinylbenzoate:CoA ligase (MenE) (1); Coenzyme metabolism > phylloquinone biosynthesis > 1,4-dihydroxy-2-naphthoyl-CoA synthase (MenB/DHNS) (1); Coenzyme metabolism > phylloquinone biosynthesis > 1,4-dihydroxy-2-naphthoyl-CoA thioesterase (MenH/DHNAT) (3); Coenzyme metabolism > phylloquinone biosynthesis > 1,4-dihydroxy-2-naphtoate-phytyltransferase (MenA/ABC4) (1); Coenzyme metabolism > phylloquinone biosynthesis > 2-phytyl-1,4-naphthoquinone methyltransferase (MenG) (1)
